A KEGG organism pathway
Organism: Halobaculum magnesiiphilum (Prokaryotes > Archaea > Methanobacteriota > Halobaculum)
Derived from the reference map by orthology, which does not show that the pathway is active here.

[Reaction sequence 1]
Step 1: Lycopene => Dihydroisopentenyldehydrorhodopin. Dimethylallyl diphosphate + Lycopene + H2O <=> Dihydroisopentenyldehydrorhodopin + Diphosphate (R12285, EC 2.5.1.150). Catalysed by lycopene elongase/hydratase (dihydrobisanhydrobacterioruberin-forming): K6T50_14390.
Step 2: Dihydroisopentenyldehydrorhodopin => Isopentenyldehydrorhodopin. Dihydroisopentenyldehydrorhodopin + Acceptor <=> Isopentenyldehydrorhodopin + Reduced acceptor (R12708, EC 1.3.99.37). Catalysed by 1-hydroxy-2-isopentenylcarotenoid 3,4-desaturase: crtI (K6T50_14385).
Step 3: Isopentenyldehydrorhodopin => Dihydrobisanhydrobacterioruberin. Dimethylallyl diphosphate + Isopentenyldehydrorhodopin + H2O <=> Dihydrobisanhydrobacterioruberin + Diphosphate (R12286, EC 2.5.1.150). Catalysed by lycopene elongase/hydratase (dihydrobisanhydrobacterioruberin-forming): K6T50_14390.
Step 4: Dihydrobisanhydrobacterioruberin => Bisanhydrobacterioruberin. Dihydrobisanhydrobacterioruberin + Acceptor <=> Bisanhydrobacterioruberin + Reduced acceptor (R12709, EC 1.3.99.37). Catalysed by 1-hydroxy-2-isopentenylcarotenoid 3,4-desaturase: crtI.
Step 5: Bisanhydrobacterioruberin => Monoanhydrobacterioruberin. Monoanhydrobacterioruberin <=> Bisanhydrobacterioruberin + H2O (R12712, EC 4.2.1.161). Catalysed by bisanhydrobacterioruberin hydratase: K6T50_14395.
Step 6: Monoanhydrobacterioruberin => Bacterioruberin. Bacterioruberin <=> Monoanhydrobacterioruberin + H2O (R12711, EC 4.2.1.161). Catalysed by bisanhydrobacterioruberin hydratase: K6T50_14395.

[Further reactions]
- Geranylgeranyl diphosphate => Prephytoene diphosphate. 2 Geranylgeranyl diphosphate <=> Diphosphate + Prephytoene diphosphate (R02065, EC 2.5.1.32). Catalysed by 15-cis-phytoene synthase: K6T50_14400.
- Prephytoene diphosphate => 15-cis-Phytoene. Prephytoene diphosphate <=> Diphosphate + 15-cis-Phytoene (R04218, EC 2.5.1.32). Catalysed by 15-cis-phytoene synthase: K6T50_14400.
- Prephytoene diphosphate => 15-cis-Phytoene. Prephytoene diphosphate <=> all-trans-Phytoene + Diphosphate (R07270, EC 2.5.1.32). Catalysed by 15-cis-phytoene synthase: K6T50_14400.

This pathway is Carotenoid biosynthesis - Halobaculum magnesiiphilum.
KEGG pathway hmp00906
Class: Metabolism > Metabolism of terpenoids and polyketides

[Modules complete in this genome]
- Bacterioruberin biosynthesis, archaea, lycopene => bacterioruberin (M01041)
